Methionine Metabolism in Desulfosporosinus youngiae DSM 17734
Subsystem of EMBL GEMs Desulfosporosinus youngiae DSM 17734, a genome-scale metabolic model of Desulfosporosinus youngiae DSM 17734. It holds 11 reactions and 10 genes.
The model file names no subsystems; reactions are grouped by the subsystem or pathway that their identifiers have in BiGG, VMH, KEGG or MetaCyc, so a group may be only a fragment of its pathway.

reaction | equation | compartment | EC | gene rule | PMID
HSERTA: Homoserine O trans acetylase | Acetyl-CoA + L-Homoserine <=> Coenzyme A + O Acetyl L homoserine | cytosol | 2.3.1.31 | WP_007778840.1 or WP_007778842.1 | -
AHSERL2: O acetylhomoserine  thiol  lyase | Hydrogen sulfide + O Acetyl L homoserine => Acetate + H+ + L-Homocysteine | cytosol | 2.5.1.49 | WP_007778842.1 | -
AHCi: Adenosylhomocysteinase | S-Adenosyl-L-homocysteine + H2O <=> Adenosine + L-Homocysteine | cytosol | 3.3.1.1 | WP_007781688.1 | -
CYSTS: Cystathionine beta synthase | L-Homocysteine + L-Serine => L-Cystathionine + H2O | cytosol | 4.2.1.22 | WP_007780873.1 | -
CYSTL: Cystathionine b-lyase | L-Cystathionine + H2O => L-Homocysteine + Ammonium + Pyruvate | cytosol | 4.4.1.8 | WP_007782908.1 | -
METS: Methionine synthase | 5-Methyltetrahydrofolate + L-Homocysteine => H+ + L-Methionine + 5,6,7,8-Tetrahydrofolate | cytosol | 2.1.1.13 | WP_007784794.1 or WP_007785673.1 or WP_007786036.1 or WP_007786253.1 | -
METAT: Methionine adenosyltransferase | ATP + H2O + L-Methionine => S-Adenosyl-L-methionine + Phosphate + Diphosphate | cytosol | 2.5.1.6 | WP_007786419.1 | -
CYTOM: Cytosine 5 methyltransferase | S-Adenosyl-L-methionine + Cytosine <=> S-Adenosyl-L-homocysteine + H+ + 5-Methylcytosine | cytosol | 2.1.1.37 | - | -
HSST: Homoserine O-succinyltransferase | L-Homoserine + Succinyl-CoA => Coenzyme A + O-Succinyl-L-homoserine | cytosol | 2.3.1.46 | WP_007778840.1 | -
SHSL1: O-succinylhomoserine lyase (L-cysteine) | L-Cysteine + O-Succinyl-L-homoserine => L-Cystathionine + H+ + Succinate | cytosol | 2.5.1.48 | WP_007778842.1 | -
SHSL2r: O-succinylhomoserine lyase (H2S) | Hydrogen sulfide + O-Succinyl-L-homoserine => H+ + L-Homocysteine + Succinate | cytosol | 2.5.1.48 | WP_007778842.1 | -